Pathway: Aminobenzoate degradation - Mycobacterium liflandii
KEGG pathway mli00627
Organism: Mycobacterium liflandii (Prokaryotes > Bacteria > Actinomycetota > Mycobacterium)
Projected from a reference pathway through KEGG orthologs, so not all of it need apply to this organism.
Class: Metabolism > Xenobiotics biodegradation and metabolism

## Reactions
  Crotonoyl-CoA => (S)-3-Hydroxybutanoyl-CoA. (S)-3-Hydroxybutanoyl-CoA <=> Crotonoyl-CoA + H2O (R03026, EC 4.2.1.17). Catalysed by enoyl-CoA hydratase: echA17 (MULP_01816), MULP_03330, echA8 (MULP_04611).
  Thiobenzamide => Thiobenzamide S-oxide. Thiobenzamide + Oxygen + NADPH + H+ <=> Thiobenzamide S-oxide + NADP+ + H2O (R07836, EC 1.14.13.-). Catalysed by monooxygenase: MULP_05589, ethA (MULP_05684).
  Thiobenzamide S-oxide => Thiobenzamide S,S-dioxide. Thiobenzamide S-oxide + NADPH + H+ + Oxygen <=> Thiobenzamide S,S-dioxide + NADP+ + H2O (R07837, EC 1.14.13.-). Catalysed by monooxygenase: MULP_05589, ethA.
  Benzonitrile => Benzoate. Benzonitrile + 2 H2O <=> Benzoate + Ammonia (R05591, EC 3.5.5.1). Catalysed by nitrilase: MULP_00986.
  Benzamide => Benzoate. Benzamide + H2O <=> Benzoate + Ammonia (R05590, EC 3.5.1.4). Catalysed by amidase: gatA_1 (MULP_01052), amiD (MULP_01103), amiC (MULP_01979), MULP_02521, amiC_1 (MULP_03824), amiA2 (MULP_03921), amiB2 (MULP_04347), amiC_2 (MULP_05200).
